# Streptomycin biosynthesis - Neisseria sp. KEM232
KEGG pathway nek00521
Organism: Neisseria sp. KEM232 (Prokaryotes > Bacteria > Betaproteobacteria > Neisseria)
The steps and any description are KEGG's general ones. This genome's genes are matched to them by orthology.
Class: Metabolism > Biosynthesis of other secondary metabolites

## dTDP-L-Rha biosynthesis, Glc-1P => dTDP-L-Rha (module M00793, complete in this genome)
1) D-Glucose 1-phosphate => dTDP-glucose. dTTP + D-Glucose 1-phosphate <=> Diphosphate + dTDP-glucose (R02328, EC 2.7.7.24). Catalysed by glucose-1-phosphate thymidylyltransferase: rfbA (CGZ77_11580).
2) dTDP-glucose => dTDP-4-oxo-6-deoxy-D-glucose. dTDP-glucose <=> dTDP-4-oxo-6-deoxy-D-glucose + H2O (R06513, EC 4.2.1.46). Catalysed by dTDP-glucose 4,6-dehydratase: rfbB (CGZ77_08845).
3) dTDP-4-oxo-6-deoxy-D-glucose <=> dTDP-4-dehydro-beta-L-rhamnose (R06514, EC 5.1.3.13). Catalysed by dTDP-4-dehydrorhamnose 3,5-epimerase: rfbC (CGZ77_00055).
4) dTDP-4-dehydro-beta-L-rhamnose => dTDP-L-rhamnose. dTDP-L-rhamnose + NADP+ <=> dTDP-4-dehydro-beta-L-rhamnose + NADPH + H+ (R02777, EC 1.1.1.133). Catalysed by dTDP-4-dehydrorhamnose reductase: rfbD (CGZ77_11595), rfbD (CGZ77_07320).

## Further reactions
D-Glucose 1-phosphate <=> D-Glucose 6-phosphate (R08639, EC 5.4.2.2). Catalysed by phosphomannomutase / phosphoglucomutase: CGZ77_04995.
1D-myo-Inositol 3-phosphate => myo-Inositol. 1D-myo-Inositol 3-phosphate + H2O <=> myo-Inositol + Orthophosphate (R01187, EC 3.1.3.25). Catalysed by myo-inositol-1(or 4)-monophosphatase: CGZ77_11770, CGZ77_05760.

## Modules complete in this genome
dTDP-L-Rha biosynthesis, Glc-1P => dTDP-L-Rha (M00793)
